Path2Models BMID000000140432: Fatty acid biosynthesis
Organism: Geobacillus kaustophilus (strain HTA426)
44 reactions and 36 genes.
The model assigns no subsystems; reactions are grouped by the KEGG pathway of their KEGG reaction, so a group may be only a fragment of its pathway. Arrows are two-way because the pipeline did not curate directions.

1. Hexadecanoyl-[acyl-carrier protein]:malonyl-CoA C-acyltransferase(decarboxylating, oxoacyl- and enoyl-reducing) (MNXR1835_i), EC 1.3.1.9, 2.3.1.86
   H(+) + NADH(2-) + trans-Hexadec-2-enoyl-[acp] ⇌ NAD(+) + palmitoyl-[acyl-carrier protein]  (intracellular)
   Genes: GK2032 or GK0834 or GK0465

2. Hexadecanoyl-[acyl-carrier protein:malonyl-CoA C-acyltransferase(decarboxylating, oxoacyl- and enoyl-reducing and thioester-hydrolysing) (MNXR1836_i), EC 1.3.1.10, 2.3.1.85
   H(+) + trans-Hexadec-2-enoyl-[acp] + NADPH ⇌ NADP(+) + palmitoyl-[acyl-carrier protein]  (intracellular)
   Genes: GK0465 or GK0834 or GK2032

3. R07762 (MNXR36453_i), EC 2.3.1.179, 2.3.1.199, 2.3.1.41
   CO(2) + 3-Oxostearoyl-[acp] + holo-[acyl-carrier protein] ⇌ carboxyacetyl-[acyl-carrier protein] + palmitoyl-[acyl-carrier protein]  (intracellular)
   Genes: GK0805

4. Acyl-[acyl-carrier-protein]:malonyl-[acyl-carrier-protein] C-acyltransferase (decarboxylating) (MNXR36022_i), EC 2.3.1.179, 2.3.1.180, 2.3.1.41, 2.3.1.85, 2.3.1.86
   acetyl-[acyl-carrier protein] + carboxyacetyl-[acyl-carrier protein] ⇌ acetoacetyl-[acyl-carrier protein] + CO(2) + holo-[acyl-carrier protein]  (intracellular)
   Genes: GK0804 or GK0805

5. acetyl-CoA:[acyl-carrier-protein] S-acetyltransferase (MNXR35617_i), EC 2.3.1.179, 2.3.1.180, 2.3.1.38, 2.3.1.41, 2.3.1.85, 2.3.1.86
   CoA + acetyl-[acyl-carrier protein] ⇌ acetyl-CoA(4-) + holo-[acyl-carrier protein]  (intracellular)
   Genes: GK0804 or MetaCyc_GJO7_742_MONOMER or MetaCyc_GJO7_1390_MONOMER or MetaCyc_GJO7_1581_MONOMER or MetaCyc_GJO7_1674_MONOMER

6. Tetradecanoyl-[acyl-carrier protein]:malonyl-[acyl-carrier-protein] C-acyltransferase (decarboxylating) (MNXR36129_i), EC 2.3.1.179, 2.3.1.180, 2.3.1.41, 2.3.1.85, 2.3.1.86
   CO(2) + 3-oxopalmitoyl-[acyl-carrier protein] + holo-[acyl-carrier protein] ⇌ carboxyacetyl-[acyl-carrier protein] + myristoyl-[acyl-carrier protein]  (intracellular)
   Genes: GK0805

7. dodecanoyl-[acyl-carrier-protein]:malonyl-[acyl-carrier-protein] C-acyltransferase (decarboxylating) (MNXR54913_i), EC 2.3.1.179, 2.3.1.180, 2.3.1.41, 2.3.1.85, 2.3.1.86
   CO(2) + 3-Oxotetradecanoyl-[acp] + holo-[acyl-carrier protein] ⇌ carboxyacetyl-[acyl-carrier protein] + a dodecanoyl-[acp]  (intracellular)
   Genes: GK0805

8. Dodecanoyl-[acyl-carrier protein]:malonyl-CoA C-acyltransferase(decarboxylating, oxoacyl- and enoyl-reducing) (MNXR55308_i), EC 1.3.1.9, 2.3.1.86
   H(+) + NADH(2-) + trans-Dodec-2-enoyl-[acp] ⇌ a dodecanoyl-[acp] + NAD(+)  (intracellular)
   Genes: GK2032 or GK0834 or GK0465

9. Dodecanoyl-[acyl-carrier protein]: malonyl-CoA C-acyltransferase(decarboxylating, oxoacyl- and enoyl-reducing and thioester-hydrolysing) (MNXR55309_i), EC 1.3.1.10, 2.3.1.85
   H(+) + trans-Dodec-2-enoyl-[acp] + NADPH ⇌ NADP(+) + a dodecanoyl-[acp]  (intracellular)
   Genes: GK0465 or GK0834 or GK2032

10. Dodecanoyl-[acyl-carrier-protein] hydrolase (MNXR36855_i), EC 3.1.2.14, 3.1.2.21
   H2O + a dodecanoyl-[acp] ⇌ H(+) + laurate + holo-[acyl-carrier protein]  (intracellular)

11. Decanoyl-[acyl-carrier protein]:malonyl-[acyl-carrier-protein] C-acyltransferase (decarboxylating) (MNXR36128_i), EC 2.3.1.179, 2.3.1.180, 2.3.1.41, 2.3.1.85, 2.3.1.86
   CO(2) + 3-Oxododecanoyl-[acp] + holo-[acyl-carrier protein] ⇌ decanoyl-[acyl-carrier protein] + carboxyacetyl-[acyl-carrier protein]  (intracellular)
   Genes: GK0805

12. Decanoyl-[acyl-carrier protein]:malonyl-CoA C-acyltransferase(decarboxylating, oxoacyl- and enoyl-reducing) (MNXR1825_i), EC 1.3.1.9, 2.3.1.86
   H(+) + NADH(2-) + trans-Dec-2-enoyl-[acp] ⇌ decanoyl-[acyl-carrier protein] + NAD(+)  (intracellular)
   Genes: GK2032 or GK0834 or GK0465

13. Decanoyl-[acyl-carrier protein]:malonyl-CoA C-acyltransferase(decarboxylating, oxoacyl- and enoyl-reducing and thioester-hydrolysing) (MNXR1826_i), EC 1.3.1.10, 2.3.1.85
   H(+) + trans-Dec-2-enoyl-[acp] + NADPH ⇌ decanoyl-[acyl-carrier protein] + NADP(+)  (intracellular)
   Genes: GK0465 or GK0834 or GK2032

14. Butyryl-[acyl-carrier protein]:malonyl-CoA C-acyltransferase(decarboxylating, oxoacyl- and enoyl-reducing and thioester-hydrolysing) (MNXR1844_i), EC 1.3.1.10
   H(+) + But-2-enoyl-[acyl-carrier protein] + NADPH ⇌ Butyryl-[acp] + NADP(+)  (intracellular)
   Genes: GK0465 or GK0834 or GK2032

15. Butyryl-[acyl-carrier protein]:malonyl-CoA C-acyltransferase(decarboxylating, oxoacyl- and enoyl-reducing) (MNXR1843_i), EC 1.3.1.9, 2.3.1.86
   H(+) + NADH(2-) + But-2-enoyl-[acyl-carrier protein] ⇌ Butyryl-[acp] + NAD(+)  (intracellular)
   Genes: GK2032 or GK0834 or GK0465

16. butyryl-[acyl-carrier protein]:malonyl-[acyl-carrier-protein] C-acyltransferase (decarboxylating) (MNXR36125_i), EC 2.3.1.179, 2.3.1.180, 2.3.1.41, 2.3.1.85, 2.3.1.86
   CO(2) + 3-Oxohexanoyl-[acp] + holo-[acyl-carrier protein] ⇌ carboxyacetyl-[acyl-carrier protein] + Butyryl-[acp]  (intracellular)
   Genes: GK0805

17. Octanoyl-[acyl-carrier protein]:malonyl-[acyl-carrier-protein] C-acyltransferase (decarboxylating) (MNXR36127_i), EC 2.3.1.179, 2.3.1.180, 2.3.1.41, 2.3.1.85, 2.3.1.86
   CO(2) + 3-Oxodecanoyl-[acp] + holo-[acyl-carrier protein] ⇌ carboxyacetyl-[acyl-carrier protein] + octanoyl-[acyl-carrier protein]  (intracellular)
   Genes: GK0805

18. hexanoyl-[acyl-carrier protein]:malonyl-[acyl-carrier-protein] C-acyltransferase (decarboxylating) (MNXR36126_i), EC 2.3.1.179, 2.3.1.180, 2.3.1.41, 2.3.1.85, 2.3.1.86
   CO(2) + 3-Oxooctanoyl-[acp] + holo-[acyl-carrier protein] ⇌ carboxyacetyl-[acyl-carrier protein] + Hexanoyl-[acp]  (intracellular)
   Genes: GK0805

19. Hexanoyl-[acyl-carrier protein]:malonyl-CoA C-acyltransferase(decarboxylating, oxoacyl- and enoyl-reducing) (MNXR1845_i), EC 1.3.1.9, 2.3.1.86
   H(+) + NADH(2-) + trans-Hex-2-enoyl-[acp] ⇌ Hexanoyl-[acp] + NAD(+)  (intracellular)
   Genes: GK2032 or GK0834 or GK0465

20. Hexanoyl-[acyl-carrier protein]:oxoacyl- and enoyl-reducing and thioester-hydrolysing) (MNXR1846_i), EC 1.3.1.10, 2.3.1.85
   H(+) + trans-Hex-2-enoyl-[acp] + NADPH ⇌ Hexanoyl-[acp] + NADP(+)  (intracellular)
   Genes: GK0465 or GK0834 or GK2032

21. Tetradecanoyl-[acyl-carrier protein]:malonyl-CoA C-acyltransferase(decarboxylating, oxoacyl- and enoyl-reducing and thioester-hydrolysing) (MNXR1832_i), EC 1.3.1.10, 2.3.1.85
   H(+) + trans-Tetradec-2-enoyl-[acp] + NADPH ⇌ NADP(+) + myristoyl-[acyl-carrier protein]  (intracellular)
   Genes: GK0465 or GK0834 or GK2032

22. Tetradecanoyl-[acyl-carrier protein]:malonyl-CoA C-acyltransferase(decarboxylating, oxoacyl- and enoyl-reducing) (MNXR1831_i), EC 1.3.1.9, 2.3.1.86
   H(+) + NADH(2-) + trans-Tetradec-2-enoyl-[acp] ⇌ myristoyl-[acyl-carrier protein] + NAD(+)  (intracellular)
   Genes: GK2032 or GK0834 or GK0465

23. Octanoyl-[acyl-carrier protein]:malonyl-CoA C-acyltransferase(decarboxylating, oxoacyl- and enoyl-reducing) (MNXR1847_i), EC 1.3.1.9, 2.3.1.86
   H(+) + NADH(2-) + trans-Oct-2-enoyl-[acp] ⇌ NAD(+) + octanoyl-[acyl-carrier protein]  (intracellular)
   Genes: GK2032 or GK0834 or GK0465

24. R07765 (MNXR1839_i), EC 1.3.1.93
   H(+) + NADH(2-) + (2E)-Octadecenoyl-[acp] ⇌ Octadecanoyl-[acyl-carrier protein] + NAD(+)  (intracellular)
   Genes: GK0834 or GK2032

25. Octanoyl-[acyl-carrier protein]:malonyl-CoA C-acyltransferase(decarboxylating, oxoacyl- and enoyl-reducing and thioester-hydrolysing) (MNXR1848_i), EC 1.3.1.10, 2.3.1.85
   H(+) + trans-Oct-2-enoyl-[acp] + NADPH ⇌ NADP(+) + octanoyl-[acyl-carrier protein]  (intracellular)
   Genes: GK0465 or GK0834 or GK2032

26. R07763 (MNXR192_i), EC 1.1.1.100
   H(+) + 3-Oxostearoyl-[acp] + NADPH ⇌ 3-Hydroxyoctadecanoyl-[acp] + NADP(+)  (intracellular)
   Genes: GK1026 or GK1190 or GK1289 or GK1471 or GK1655 or GK2753 or GK2778

27. R07764 (MNXR148_i), EC 4.2.1.134
   H2O + (2E)-Octadecenoyl-[acp] ⇌ 3-Hydroxyoctadecanoyl-[acp]  (intracellular)
   Genes: GK3329

28. (3R)-3-Hydroxypalmitoyl-[acyl-carrier-protein]:NADP+ oxidoreductase (MNXR190_i), EC 1.1.1.100, 2.3.1.85, 2.3.1.86
   H(+) + 3-oxopalmitoyl-[acyl-carrier protein] + NADPH ⇌ (3R)-3-Hydroxypalmitoyl-[acyl-carrier protein] + NADP(+)  (intracellular)
   Genes: GK1026 or GK1190 or GK1289 or GK1471 or GK1655 or GK2753 or GK2778

29. (3R)-3-Hydroxypalmitoyl-[acyl-carrier-protein] hydro-lyase (MNXR146_i), EC 2.3.1.85, 2.3.1.86, 4.2.1.59, 4.2.1.61
   H2O + trans-Hexadec-2-enoyl-[acp] ⇌ (3R)-3-Hydroxypalmitoyl-[acyl-carrier protein]  (intracellular)
   Genes: GK3329

30. (3R)-3-Hydroxytetradecanoyl-[acyl-carrier-protein]:NADP+ oxidoreductase (MNXR188_i), EC 1.1.1.100, 2.3.1.85, 2.3.1.86
   H(+) + 3-Oxotetradecanoyl-[acp] + NADPH ⇌ (3R)-3-Hydroxytetradecanoyl-[acyl-carrier protein] + NADP(+)  (intracellular)
   Genes: GK1026 or GK1190 or GK1289 or GK1471 or GK1655 or GK2753 or GK2778

31. (3R)-3-Hydroxypalmitoyl-[acyl-carrier-protein] hydro-lyase (MNXR144_i), EC 2.3.1.85, 2.3.1.86, 4.2.1.59, 4.2.1.61
   H2O + trans-Tetradec-2-enoyl-[acp] ⇌ (3R)-3-Hydroxytetradecanoyl-[acyl-carrier protein]  (intracellular)
   Genes: GK3329

32. (3R)-3-Hydroxydodecanoyl-[acyl-carrier-protein]:NADP+ oxidoreductase (MNXR186_i), EC 1.1.1.100, 2.3.1.85, 2.3.1.86
   H(+) + 3-Oxododecanoyl-[acp] + NADPH ⇌ (R)-3-Hydroxydodecanoyl-[acp] + NADP(+)  (intracellular)
   Genes: GK1026 or GK1190 or GK1289 or GK1471 or GK1655 or GK2753 or GK2778

33. (3R)-3-Hydroxybutanoyl-[acyl-carrier-protein] hydro-lyase (MNXR142_i), EC 2.3.1.85, 2.3.1.86, 4.2.1.58, 4.2.1.59, 4.2.1.60, 4.2.1.61
   H2O + trans-Dodec-2-enoyl-[acp] ⇌ (R)-3-Hydroxydodecanoyl-[acp]  (intracellular)
   Genes: GK3329

34. (3R)-3-Hydroxydecanoyl-[acyl-carrier-protein]:NADP+ oxidoreductase (MNXR185_i), EC 1.1.1.100, 2.3.1.85, 2.3.1.86
   H(+) + 3-Oxodecanoyl-[acp] + NADPH ⇌ (3R)-3-Hydroxydecanoyl-[acyl-carrier protein] + NADP(+)  (intracellular)
   Genes: GK1026 or GK1190 or GK1289 or GK1471 or GK1655 or GK2753 or GK2778

35. (3R)-3-Hydroxybutanoyl-[acyl-carrier-protein] hydro-lyase (MNXR141_i), EC 2.3.1.85, 2.3.1.86, 4.2.1.58, 4.2.1.59, 4.2.1.60, 4.2.1.61
   H2O + trans-Dec-2-enoyl-[acp] ⇌ (3R)-3-Hydroxydecanoyl-[acyl-carrier protein]  (intracellular)
   Genes: GK3329

36. (3R)-3-Hydroxyoctanoyl-[acyl-carrier-protein]:NADP+ oxidoreductase (MNXR196_i), EC 1.1.1.100, 2.3.1.85, 2.3.1.86
   H(+) + 3-Oxooctanoyl-[acp] + NADPH ⇌ (3R)-3-Hydroxyoctanoyl-[acyl-carrier protein] + NADP(+)  (intracellular)
   Genes: GK1026 or GK1190 or GK1289 or GK1471 or GK1655 or GK2753 or GK2778

37. (3R)-3-Hydroxybutanoyl-[acyl-carrier-protein] hydro-lyase (MNXR152_i), EC 2.3.1.85, 2.3.1.86, 4.2.1.58, 4.2.1.59, 4.2.1.61
   H2O + trans-Oct-2-enoyl-[acp] ⇌ (3R)-3-Hydroxyoctanoyl-[acyl-carrier protein]  (intracellular)
   Genes: GK3329

38. (3R)-3-Hydroxyhexanoyl-[acyl-carrier-protein]:NADP+ oxidoreductase (MNXR195_i), EC 1.1.1.100, 2.3.1.85, 2.3.1.86
   H(+) + 3-Oxohexanoyl-[acp] + NADPH ⇌ (R)-3-Hydroxyhexanoyl-[acp] + NADP(+)  (intracellular)
   Genes: GK1026 or GK1190 or GK1289 or GK1471 or GK1655 or GK2753 or GK2778

39. (3R)-3-Hydroxybutanoyl-[acyl-carrier-protein] hydro-lyase (MNXR151_i), EC 2.3.1.85, 2.3.1.86, 4.2.1.58, 4.2.1.59
   H2O + trans-Hex-2-enoyl-[acp] ⇌ (R)-3-Hydroxyhexanoyl-[acp]  (intracellular)
   Genes: GK3329

40. (3R)-3-Hydroxybutanoyl-[acyl-carrier protein]:NADP+ oxidoreductase (MNXR15709_i), EC 1.1.1.100, 2.3.1.85, 2.3.1.86
   H(+) + acetoacetyl-[acyl-carrier protein] + NADPH ⇌ NADP(+) + (3R)-3-Hydroxybutanoyl-[acyl-carrier protein]  (intracellular)
   Genes: GK1026 or GK1190 or GK1289 or GK1471 or GK1655 or GK2753 or GK2778

41. (3R)-3-Hydroxybutanoyl-[acyl-carrier-protein] hydro-lyase (MNXR7646_i), EC 4.2.1.58, 4.2.1.59
   H2O + But-2-enoyl-[acyl-carrier protein] ⇌ (3R)-3-Hydroxybutanoyl-[acyl-carrier protein]  (intracellular)
   Genes: GK3329

42. Malonyl-CoA:[acyl-carrier-protein] S-malonyltransferase (MNXR35619_i), EC 2.3.1.0, 2.3.1.39, 2.3.1.85, 2.3.1.86
   CoA + carboxyacetyl-[acyl-carrier protein] ⇌ malonyl-CoA(5-) + holo-[acyl-carrier protein]  (intracellular)
   Genes: GK1189

43. Acetyl-CoA:carbon-dioxide ligase (ADP-forming) (MNXR358_i), EC 6.4.1.2
   H(+) + malonyl-CoA(5-) + ADP + phosphate ⇌ acetyl-CoA(4-) + ATP + bicarbonate  (intracellular)
   Genes: GK1599 or GK1600 or GK2399 or GK2400 or GK2741 or GK2742

44. Palmitate:CoA ligase (AMP-forming) (MNXR2003_i), EC 6.2.1.12, 6.2.1.3
   diphosphate(3-) + AMP + palmitoyl-CoA ⇌ palmitate + CoA + ATP  (intracellular)
   Genes: GK0668 or GK1030 or GK1491 or GK2136 or GK2690 or GK2782 or MetaCyc_GJO7_3628_MONOMER or MetaCyc_GJO7_1105_MONOMER or MetaCyc_GJO7_1567_MONOMER or MetaCyc_GJO7_2225_MONOMER or MetaCyc_GJO7_2785_MONOMER or MetaCyc_GJO7_2877_MONOMER